L-methionine biosynthesis via de novo pathway in Lentzea guizhouensis

Class: Amino-acid biosynthesis. Proteins placed by automatic annotation (unreviewed entries).

Sub-pathway: L-homoserine from L-aspartate
Step 1 of 3: aspartate kinase (EC 2.7.2.4). Genes: BBK82_13225 (A0A1B2HGP8), BBK82_37150 (A0A1B2I066)
  L-aspartate + ATP = 4-phospho-L-aspartate + ADP [RHEA:23776]
Step 2 of 3: aspartate-semialdehyde dehydrogenase (EC 1.2.1.11). Genes: asd (BBK82_13220, A0A1B2HGP6)
  L-aspartate 4-semialdehyde + phosphate + NADP(+) = 4-phospho-L-aspartate + NADPH + H(+) [RHEA:24284]
Step 3 of 3: homoserine dehydrogenase (EC 1.1.1.3). Genes: BBK82_20550 (A0A1B2HK47)
  L-homoserine + NAD(+) = L-aspartate 4-semialdehyde + NADH + H(+) [RHEA:15757]
  L-homoserine + NADP(+) = L-aspartate 4-semialdehyde + NADPH + H(+) [RHEA:15761]

Sub-pathway: L-methionine from L-homocysteine (MetH route)
Step 1 of 1: methionine synthase (EC 2.1.1.13). Genes: BBK82_44410 (A0A1B2HW26), BBK82_45395 (A0A1B2HWK5)
  (6S)-5-methyl-5,6,7,8-tetrahydrofolate + L-homocysteine = (6S)-5,6,7,8-tetrahydrofolate + L-methionine [RHEA:11172]

Sub-pathway: O-acetyl-L-homoserine from L-homoserine
Step 1 of 1: homoserine O-acetyltransferase (EC 2.3.1.31). Genes: metXA (BBK82_19800, A0A1B2HJQ7)
  L-homoserine + acetyl-CoA = O-acetyl-L-homoserine + CoA [RHEA:13701]
